Organism: Eucalyptus grandis
Source: MapMan bin assignment (PLAZA 5.0)

Subgroup 1 (5):
- Eucgr.A00250
- LOC104425503 (probable protein kinase At2g41970)
- LOC104434486 (pto-interacting protein 1)
- LOC104446077 (probable protein kinase At2g41970)
- LOC104456273 (PTI1-like tyrosine-protein kinase 3)

Subgroup 2 (1):
- LOC104432890 (receptor-like serine/threonine-protein kinase NCRK)

MapMan bin: Protein modification > phosphorylation > TKL protein kinase superfamily > RLCK-VIII receptor-like protein kinase families
Identifier: 18.4.1.38
Parent bin: Protein modification > phosphorylation > TKL protein kinase superfamily
Child terms with annotated genes: Protein modification > phosphorylation > TKL protein kinase superfamily > RLCK-VIII receptor-like protein kinase families > receptor-like protein kinase (RLCK-VIII) (5); Protein modification > phosphorylation > TKL protein kinase superfamily > RLCK-VIII receptor-like protein kinase families > receptor-like protein kinase (RLCK-VIII-sis) (1)
